Organism: Vanilla planifolia
Source: MapMan bin assignment (PLAZA 5.0)

Genes assigned to this bin (1):
- HPP92_025063

MapMan bin: Cell cycle organisation > organellar DNA replication > DNA recombination > Holliday junction resolvase (MOC1)
Identifier: 13.5.7.3
Parent bin: Cell cycle organisation > organellar DNA replication > DNA recombination
